Organism: Brassica oleracea var. oleracea
Source: Boleracea_oleraceaCyc enzyme list, placed on PMN pathways by enzyme name (computationally predicted pathway/genome database)

Reactions in order:
1. 3 (E)-4-coumaroyl-CoA + spermidine => 3 H+ + tricoumaroyl spermidine + 3 coenzyme A (EC 2.3.1.M34)
   enzyme: spermidine:4-coumaroyl-CoA N-acyltransferase, encoded by Bo9g027520, Bo3g096370, Bo02055s010
2. tricoumaroyl spermidine + 3 reduced two electron carrier + 3 dioxygen => tricaffeoyl spermidine + 3 oxidized electron carrier + 3 H2O (EC 1.14.99)
   enzyme: tricoumaroyl spermidine hydroxylase, encoded by Bo6g086930
3. 3 (E)-caffeoyl-CoA + spermidine => 3 H+ + 3 coenzyme A + tricaffeoyl spermidine (EC 2.3.1.M34)
   enzyme: spermidine:caffeoyl-CoA N-acyltransferase, encoded by Bo9g027520, Bo3g096370, Bo02055s010
4. 3 S-adenosyl-L-methionine + tricaffeoyl spermidine => 3 H+ + triferuloyl spermidine + 3 S-adenosyl-L-homocysteine (EC 2.1.1)
   no enzyme is linked to this step in the database
   follows step 2
5. 3 feruloyl-CoA + spermidine => 3 H+ + 3 coenzyme A + triferuloyl spermidine (EC 2.3.1.M34)
   enzyme: spermidine:feruloyl-CoA N-acyltransferase, encoded by Bo9g027520, Bo3g096370, Bo02055s010
6. triferuloyl spermidine + 3 dioxygen + 3 reduced two electron carrier => trihydroxyferuloyl spermidine + 3 H2O + 3 oxidized electron carrier (EC 1.14.99)
   enzyme: triferuloyl spermidine hydroxylase, encoded by Bo6g086930
   follows step 4
7. S-adenosyl-L-methionine + trihydroxyferuloyl spermidine => H+ + dihydroxyferuloyl-sinapoyl spermidine + S-adenosyl-L-homocysteine (EC 2.1.1)
   no enzyme is linked to this step in the database

Genes (4): Bo9g027520, Bo3g096370, Bo02055s010, Bo6g086930

The pathway described above is: spermidine hydroxycinnamic acid conjugates biosynthesis

Identifier: PWY-6442
Synonyms: spermidine phenylpropanoid conjugates biosynthesis; polyamine conjugates biosynthesis
Pathway class: Nitrogen-Containing Secondary Compound Biosynthesis
Evidence in the reference record: experimental
References: PMID 19077165, 19762055

Summary (from the reference record of this pathway):
Polyamine hydroxycinnamic acid conjugates (polyamine phenylpropanoid conjugates) belong to the larger group of hydroxycinnamic acid amides. Polyamine conjugates have been identified in flowers of many plant species. Their exact role has not been proved. They may offer pollen grains protection against environmental stresses such as UV irradiation as well as pathogen attack. The accumulation of polyamine conjugates in pollen has also been associated with fertility. Dihydroxyferuloyl-sinapoyl spermidine is the predominant polyamine conjugate found in Arabidopsis flowers buds [PMID 19077165]. The biosynthetic pathway leading to this spermidine conjugate has only been proposed recently. Biochemical and genetic data demonstrated the involvement of a spermidine hydroxycinnamoyl transferase (SHT), an O-methyltransferase (TSM1), and a cytochrome P450 monooxygenase (CYP98A8). Similar gene expression profiles were found for SHT, TSM1 and CYP98A8.
